A KEGG organism pathway
Organism: Brevundimonas vancanneytii (Prokaryotes > Bacteria > Alphaproteobacteria > Brevundimonas)
Derived from the reference map by orthology, which does not show that the pathway is active here.

Reactions
L-Aspartate => 4-Phospho-L-aspartate. ATP + L-Aspartate <=> ADP + 4-Phospho-L-aspartate (R00480, EC 2.7.2.4). Catalysed by aspartate kinase: lysC_2 (NCTC9239_02961).
Sulfate => Adenylyl sulfate. ATP + Sulfate <=> Diphosphate + Adenylyl sulfate (R00529, EC 2.7.7.4). Catalysed by bifunctional enzyme CysN/CysC: cysNC (NCTC9239_02799); sulfate adenylyltransferase subunit 2: cysD (NCTC9239_02798).
Pyruvate + L-Aspartate 4-semialdehyde => (2S,4S)-4-Hydroxy-2,3,4,5-tetrahydrodipicolinate. L-Aspartate 4-semialdehyde + Pyruvate <=> (2S,4S)-4-Hydroxy-2,3,4,5-tetrahydrodipicolinate + H2O (R10147, EC 4.3.3.7). Catalysed by 4-hydroxy-tetrahydrodipicolinate synthase: mosA (NCTC9239_01660).
(2S,4S)-4-Hydroxy-2,3,4,5-tetrahydrodipicolinate => 2,3,4,5-Tetrahydrodipicolinate. 2,3,4,5-Tetrahydrodipicolinate + NAD+ + H2O <=> (2S,4S)-4-Hydroxy-2,3,4,5-tetrahydrodipicolinate + NADH + H+ (R04198, EC 1.17.1.8). Catalysed by 4-hydroxy-tetrahydrodipicolinate reductase: dapB (NCTC9239_03143).
(2S,4S)-4-Hydroxy-2,3,4,5-tetrahydrodipicolinate => 2,3,4,5-Tetrahydrodipicolinate. 2,3,4,5-Tetrahydrodipicolinate + NADP+ + H2O <=> (2S,4S)-4-Hydroxy-2,3,4,5-tetrahydrodipicolinate + NADPH + H+ (R04199, EC 1.17.1.8). Catalysed by 4-hydroxy-tetrahydrodipicolinate reductase: dapB.

Other genes on the map
asd2 (NCTC9239_03365): Aspartate-semialdehyde dehydrogenase 2 [K00133; EC 1.2.1.11]

Name of this pathway: Monobactam biosynthesis - Brevundimonas vancanneytii
KEGG pathway bvy00261
Class: Metabolism > Biosynthesis of other secondary metabolites
